Glycogen biosynthesis in Fasciola hepatica

Class: Glycan biosynthesis. Proteins placed by automatic annotation (unreviewed entries).

Member: glycogen(starch) synthase (EC 2.4.1.11). Genes: D915_010408 (A0A4E0QYK5), D915_005503 (A0A4E0S0P5)
  [(1->4)-alpha-D-glucosyl](n) + UDP-alpha-D-glucose = [(1->4)-alpha-D-glucosyl](n+1) + UDP + H(+) [RHEA:18549]
Member: UTP--glucose-1-phosphate uridylyltransferase (EC 2.7.7.9). Genes: D915_003356 (A0A4E0RFV3), D915_008011 (A0A4E0RY39)
  alpha-D-glucose 1-phosphate + UTP + H(+) = UDP-alpha-D-glucose + diphosphate [RHEA:19889]
